Base excision repair - Sulfurimicrobium lacus skT11
KEGG pathway slac03410
Organism: Sulfurimicrobium lacus skT11 (Prokaryotes > Bacteria > Betaproteobacteria > Sulfurimicrobium)
Projected from a reference pathway through KEGG orthologs, so not all of it need apply to this organism.
Only part of this genome's gene assignments is listed here.
Class: Genetic Information Processing > Replication and repair

Genes
- xth-2 (SKTS_02100): exodeoxyribonuclease III [K01142; EC 3.1.11.2]
- xth-1 (SKTS_35290): exodeoxyribonuclease III [K01142; EC 3.1.11.2]
- ligA (SKTS_21620): DNA ligase (NAD+) [K01972; EC 6.5.1.2]
- polA (SKTS_00180): DNA polymerase I [K02335; EC 2.7.7.7]
- mutY (SKTS_03670): A/G-specific adenine glycosylase [K03575; EC 3.2.2.31]
- recJ (SKTS_24260): single-stranded-DNA-specific exonuclease [K07462; EC 3.1.-.-]
- mutM (SKTS_34060): formamidopyrimidine-DNA glycosylase [K10563; EC 3.2.2.23, 4.2.99.18]
- nth (SKTS_18100): endonuclease III [K10773; EC 3.2.2.-, 4.2.99.18]
